Path2Models BMID000000140908: Nitrogen metabolism
Organism: Vibrio sp. EJY3
20 reactions and 55 genes.
The model assigns no subsystems; reactions are grouped by the KEGG pathway of their KEGG reaction, so a group may be only a fragment of its pathway. Arrows are two-way because the pipeline did not curate directions.

- H(+) + L-glutamine zwitterion + ADP + phosphate <-> NH4(+) + ATP + L-glutamate in the intracellular. L-Glutamate:ammonia ligase (ADP-forming) (EC 6.3.1.2), encoded by VEJY3_00550 or VEJY3_04375 or VEJY3_04380 or VEJY3_13495 or MetaCyc_GJV8_122_MONOMER or MetaCyc_GJV8_920_MONOMER or MetaCyc_GJV8_1702_MONOMER.
- H(+) + 2-oxoglutarate + L-glutamine zwitterion + NADPH <-> NADP(+) + 2 L-glutamate in the intracellular. L-Glutamate:NADP+ oxidoreductase (transaminating) (EC 1.4.1.13), encoded by VEJY3_02175 or VEJY3_02180 or VEJY3_02185 or VEJY3_02190 or VEJY3_07600 or VEJY3_03755 or MetaCyc_GJV8_3911_MONOMER or MetaCyc_GJV8_447_MONOMER or MetaCyc_GJV8_448_MONOMER or MetaCyc_GJV8_449_MONOMER or MetaCyc_GJV8_450_MONOMER.
- H(+) + NADH(2-) + 2-oxoglutarate + L-glutamine zwitterion <-> NAD(+) + 2 L-glutamate in the intracellular. L-glutamate:NAD+ oxidoreductase (transaminating) (EC 1.4.1.14), encoded by VEJY3_02175 or VEJY3_02180 or VEJY3_02185 or VEJY3_02190 or VEJY3_07600 or VEJY3_03755 or MetaCyc_GJV8_3911_MONOMER or MetaCyc_GJV8_447_MONOMER or MetaCyc_GJV8_448_MONOMER or MetaCyc_GJV8_449_MONOMER or MetaCyc_GJV8_450_MONOMER.
- H2O + NAD(+) + L-glutamate <-> H(+) + NADH(2-) + NH4(+) + 2-oxoglutarate in the intracellular. L-glutamate:NAD+ oxidoreductase (deaminating) (EC 1.4.1.2, 1.4.1.3, 1.4.1.4), encoded by VEJY3_07600 or VEJY3_02175 or VEJY3_02180 or VEJY3_02185 or VEJY3_02190 or MetaCyc_GJV8_1562_MONOMER.
- H2O + NADP(+) + L-glutamate <-> H(+) + NH4(+) + 2-oxoglutarate + NADPH in the intracellular. L-Glutamate:NADP+ oxidoreductase (deaminating) (EC 1.4.1.13, 1.4.1.2, 1.4.1.3, 1.4.1.4), encoded by VEJY3_02175 or VEJY3_02180 or VEJY3_02185 or VEJY3_02190 or VEJY3_07600 or MetaCyc_GJV8_3911_MONOMER or MetaCyc_GJV8_447_MONOMER or MetaCyc_GJV8_448_MONOMER or MetaCyc_GJV8_449_MONOMER or MetaCyc_GJV8_450_MONOMER.
- 2 H(+) + 2 reduced ferredoxin + 2-oxoglutarate + L-glutamine zwitterion <-> 2 oxidized ferredoxin + 2 L-glutamate in the intracellular. L-glutamate:ferredoxin oxidoreductase (transaminating) (EC 1.4.7.1), encoded by MetaCyc_GJV8_3911_MONOMER or MetaCyc_GJV8_447_MONOMER or MetaCyc_GJV8_448_MONOMER or MetaCyc_GJV8_449_MONOMER or MetaCyc_GJV8_450_MONOMER.
- 8 H(+) + 8 reduced ferredoxin + 16 H2O + 16 ATP + dinitrogen <-> 2 NH4(+) + 8 oxidized ferredoxin + 16 ADP + 16 phosphate + H2 in the intracellular. reduced ferredoxin:dinitrogen oxidoreductase (ATP-hydrolysing) (EC 1.18.6.1), encoded by VEJY3_18696 or VEJY3_18701 or VEJY3_18706 or VEJY3_18756 or VEJY3_03795 or VEJY3_18911 or MetaCyc_GJV8_3804_MONOMER.
- nitrite + 2 oxidized ferredoxin + H2O <-> 2 reduced ferredoxin + nitrate in the intracellular. nitrite:ferredoxin oxidoreductase (EC 1.7.7.2), encoded by VEJY3_17631 or VEJY3_17636 or VEJY3_18691 or VEJY3_20991 or VEJY3_20996 or VEJY3_21001 or VEJY3_21006 or MetaCyc_GJV8_3593_MONOMER.
- 7 H(+) + nitrite + 6 reduced ferredoxin <-> NH4(+) + 6 oxidized ferredoxin + 2 H2O in the intracellular. Ammonia:ferredoxin oxidoreductase (EC 1.7.7.1), encoded by VEJY3_18676 or VEJY3_18681 or VEJY3_19561 or VEJY3_19566.
- 5 H(+) + 3 NADH(2-) + nitrite <-> NH4(+) + 2 H2O + 3 NAD(+) in the intracellular. NIRBD-RXN.c (EC 1.6.6.-, 1.7.1.4), encoded by VEJY3_18676 or VEJY3_18681 or VEJY3_19561 or VEJY3_19566.
- H(+) + NADH(2-) + nitrate <-> nitrite + H2O + NAD(+) in the intracellular. nitrite:NAD+ oxidoreductase (EC 1.17.3.2, 1.7.1.1, 1.7.1.2), encoded by VEJY3_17631 or VEJY3_17636 or VEJY3_18691 or VEJY3_20991 or VEJY3_20996 or VEJY3_21001 or VEJY3_21006.
- nitrite + H2O + an oxidized electron acceptor <-> nitrate + AH2 in the intracellular. nitrite:acceptor oxidoreductase (EC 1.7.99.4), encoded by VEJY3_17631 or VEJY3_17636 or VEJY3_18691 or VEJY3_20991 or VEJY3_20996 or VEJY3_21001 or VEJY3_21006 or MetaCyc_GJV8_3591_MONOMER or MetaCyc_GJV8_3592_MONOMER or MetaCyc_GJV8_3593_MONOMER or MetaCyc_GJV8_4265_MONOMER or MetaCyc_GJV8_4267_MONOMER or MetaCyc_GJV8_4268_MONOMER.
- H(+) + nitrate + NADPH <-> nitrite + H2O + NADP(+) in the intracellular. nitrite:NADP+ oxidoreductase (EC 1.7.1.1, 1.7.1.2, 1.7.1.3), encoded by VEJY3_17631 or VEJY3_17636 or VEJY3_18691 or VEJY3_20991 or VEJY3_20996 or VEJY3_21001 or VEJY3_21006 or MetaCyc_GJV8_3593_MONOMER.
- 5 H(+) + nitrite + 3 NADPH <-> NH4(+) + 2 H2O + 3 NADP(+) in the intracellular. Nitrite reductase (NAD(P)H) (EC 1.7.1.4), encoded by VEJY3_18676 or VEJY3_18681 or VEJY3_19561 or VEJY3_19566 or MetaCyc_GJV8_3800_MONOMER or MetaCyc_GJV8_3801_MONOMER or MetaCyc_GJV8_3984_MONOMER.
- H2O + ATP + 6 a reduced flavodoxin + dinitrogen <-> 2 NH4(+) + 6 an oxidized flavodoxin + ADP + phosphate in the intracellular. Reduced flavodoxin:dinitrogen oxidoreductase (ATP-hydrolysing) (EC 1.19.6.1), encoded by VEJY3_03795 or VEJY3_18911 or VEJY3_18696 or VEJY3_18701 or VEJY3_18706 or VEJY3_18756.
- 6 H(+) + nitrite + 6 ferrocytochrome c <-> NH4(+) + 2 H2O + 6 ferricytochrome c in the intracellular. ammonia:ferricytochrome-c oxidoreductase (EC 1.7.2.2), encoded by VEJY3_18676 or VEJY3_18681 or VEJY3_19561 or VEJY3_19566.
- 3 H(+) + carbamoyl phosphate(2-) + 2 ADP + phosphate <-> CO(2) + NH4(+) + H2O + 2 ATP in the intracellular. Carbon-dioxide:ammonia ligase (ADP-forming,carbamate-phosphorylating) (EC 6.3.4.16), encoded by MetaCyc_GJV8_438_MONOMER or MetaCyc_GJV8_439_MONOMER.
- H(+) + bicarbonate <-> CO(2) + H2O in the intracellular. carbonate hydro-lyase (carbon-dioxide-forming) (EC 1.6.5.4, 4.2.1.1), encoded by VEJY3_12980 or VEJY3_23486 or MetaCyc_GJV8_4759_MONOMER or MetaCyc_GJV8_2636_MONOMER or MetaCyc_GJV8_3164_MONOMER.
- 2 H2O + a nitrile <-> NH4(+) + fatty acid anion in the intracellular. Nitrile aminohydrolase (EC 3.5.5.1, 3.5.5.2, 3.5.5.5, 3.5.5.7), encoded by MetaCyc_GJV8_3715_MONOMER.
- H(+) + nitrite + H2O + flavin mononucleotide + acetaldehyde <-> FMNH2 + nitroethane + dioxygen in the intracellular. ethylnitronate:oxygen 2-oxidoreductase (nitrite-forming) (EC 1.13.12.16), encoded by VEJY3_18461.

Genes: VEJY3_02175, VEJY3_02180, VEJY3_02185, VEJY3_02190, VEJY3_07600, VEJY3_03755, MetaCyc_GJV8_3911_MONOMER, MetaCyc_GJV8_447_MONOMER, MetaCyc_GJV8_448_MONOMER, MetaCyc_GJV8_449_MONOMER, MetaCyc_GJV8_450_MONOMER, MetaCyc_GJV8_1562_MONOMER, VEJY3_00550, VEJY3_04375, VEJY3_04380, VEJY3_13495, MetaCyc_GJV8_122_MONOMER, MetaCyc_GJV8_920_MONOMER, MetaCyc_GJV8_1702_MONOMER, VEJY3_17631, VEJY3_17636, VEJY3_18691, VEJY3_20991, VEJY3_20996, VEJY3_21001, VEJY3_21006, MetaCyc_GJV8_3591_MONOMER, MetaCyc_GJV8_3592_MONOMER, MetaCyc_GJV8_3593_MONOMER, MetaCyc_GJV8_4265_MONOMER, MetaCyc_GJV8_4267_MONOMER, MetaCyc_GJV8_4268_MONOMER, VEJY3_18461, VEJY3_18676, VEJY3_18681, VEJY3_19561, VEJY3_19566, MetaCyc_GJV8_3800_MONOMER, MetaCyc_GJV8_3801_MONOMER, MetaCyc_GJV8_3984_MONOMER, VEJY3_18696, VEJY3_18701, VEJY3_18706, VEJY3_18756, VEJY3_03795, VEJY3_18911, MetaCyc_GJV8_3804_MONOMER, VEJY3_12980, VEJY3_23486, MetaCyc_GJV8_4759_MONOMER, MetaCyc_GJV8_2636_MONOMER, MetaCyc_GJV8_3164_MONOMER, MetaCyc_GJV8_438_MONOMER, MetaCyc_GJV8_439_MONOMER, MetaCyc_GJV8_3715_MONOMER